Organism: Streptomyces griseoruber. Proteins placed by automatic annotation (unreviewed entries).

Sub-pathway: D-fructose 6-phosphate from N-acetylneuraminate
Step 5 of 5: glucosamine-6-phosphate deaminase (EC 3.5.99.6). Genes: nagB (AQJ64_12770, A0A101T3J6)
  alpha-D-glucosamine 6-phosphate + H2O = beta-D-fructose 6-phosphate + NH4(+) [RHEA:12172]

Pathway: N-acetylneuraminate degradation (amino-sugar metabolism) in Streptomyces griseoruber.
